GMP biosynthesis in Kinneretia aquatilis

Class: Purine metabolism. Proteins placed by automatic annotation (unreviewed entries).

Sub-pathway: GMP from XMP (L-Gln route)
Step 1 of 1: GMP synthase (glutamine-hydrolyzing) (EC 6.3.5.2). Genes: guaA (C1O66_06880, A0A2N8L1L8)
  XMP + L-glutamine + ATP + H2O = GMP + L-glutamate + AMP + diphosphate + 2 H(+) [RHEA:11680]
